Organism: Amborella trichopoda
Source: PlantRegMap
Method: promoter scan with the factor's binding motif, no further support

Genes with the motif in their promoter (491):
evm_27.TU.AmTr_v1.0_scaffold00150.7, evm_27.TU.AmTr_v1.0_scaffold00040.274, evm_27.TU.AmTr_v1.0_scaffold00029.118, evm_27.TU.AmTr_v1.0_scaffold00009.55, evm_27.TU.AmTr_v1.0_scaffold00041.5, evm_27.TU.AmTr_v1.0_scaffold00035.13, evm_27.TU.AmTr_v1.0_scaffold00025.409, evm_27.TU.AmTr_v1.0_scaffold00005.173, evm_27.TU.AmTr_v1.0_scaffold00237.1, evm_27.TU.AmTr_v1.0_scaffold00028.76, evm_27.TU.AmTr_v1.0_scaffold00038.8, evm_27.TU.AmTr_v1.0_scaffold00100.57, evm_27.TU.AmTr_v1.0_scaffold00131.93, evm_27.TU.AmTr_v1.0_scaffold00044.145, evm_27.TU.AmTr_v1.0_scaffold00025.13, evm_27.TU.AmTr_v1.0_scaffold00048.37, evm_27.TU.AmTr_v1.0_scaffold00146.24, evm_27.TU.AmTr_v1.0_scaffold00009.191, evm_27.TU.AmTr_v1.0_scaffold00002.523, evm_27.TU.AmTr_v1.0_scaffold00067.17, evm_27.TU.AmTr_v1.0_scaffold00056.118, evm_27.TU.AmTr_v1.0_scaffold00068.102, evm_27.TU.AmTr_v1.0_scaffold00053.180, evm_27.TU.AmTr_v1.0_scaffold00029.171, evm_27.TU.AmTr_v1.0_scaffold00060.35,
evm_27.TU.AmTr_v1.0_scaffold00049.115, evm_27.TU.AmTr_v1.0_scaffold00176.2, evm_27.TU.AmTr_v1.0_scaffold00147.25, evm_27.TU.AmTr_v1.0_scaffold00010.485, evm_27.TU.AmTr_v1.0_scaffold00017.187, evm_27.TU.AmTr_v1.0_scaffold00055.112, evm_27.TU.AmTr_v1.0_scaffold00057.22, evm_27.TU.AmTr_v1.0_scaffold00023.50, evm_27.TU.AmTr_v1.0_scaffold01499.1, evm_27.TU.AmTr_v1.0_scaffold00007.338, evm_27.TU.AmTr_v1.0_scaffold00125.32, evm_27.TU.AmTr_v1.0_scaffold00048.68, evm_27.TU.AmTr_v1.0_scaffold00021.221, evm_27.TU.AmTr_v1.0_scaffold00026.106, evm_27.TU.AmTr_v1.0_scaffold00009.30, evm_27.TU.AmTr_v1.0_scaffold00007.319, evm_27.TU.AmTr_v1.0_scaffold00041.25, evm_27.TU.AmTr_v1.0_scaffold00067.78, evm_27.TU.AmTr_v1.0_scaffold00044.141, evm_27.TU.AmTr_v1.0_scaffold00029.31, evm_27.TU.AmTr_v1.0_scaffold00065.9, evm_27.TU.AmTr_v1.0_scaffold00078.31, evm_27.TU.AmTr_v1.0_scaffold00006.223, evm_27.TU.AmTr_v1.0_scaffold00007.150, evm_27.TU.AmTr_v1.0_scaffold00011.57,
evm_27.TU.AmTr_v1.0_scaffold00065.129, evm_27.TU.AmTr_v1.0_scaffold00098.36, evm_27.TU.AmTr_v1.0_scaffold00131.68, evm_27.TU.AmTr_v1.0_scaffold00037.72, evm_27.TU.AmTr_v1.0_scaffold00048.70, evm_27.TU.AmTr_v1.0_scaffold00054.44, evm_27.TU.AmTr_v1.0_scaffold00197.14, evm_27.TU.AmTr_v1.0_scaffold00075.24, evm_27.TU.AmTr_v1.0_scaffold00025.197, evm_27.TU.AmTr_v1.0_scaffold00092.114, evm_27.TU.AmTr_v1.0_scaffold00030.4, evm_27.TU.AmTr_v1.0_scaffold00058.123, evm_27.TU.AmTr_v1.0_scaffold00157.34, evm_27.TU.AmTr_v1.0_scaffold00180.13, evm_27.TU.AmTr_v1.0_scaffold00057.56, evm_27.TU.AmTr_v1.0_scaffold00109.27, evm_27.TU.AmTr_v1.0_scaffold00003.216, evm_27.TU.AmTr_v1.0_scaffold00017.279, evm_27.TU.AmTr_v1.0_scaffold00025.333, evm_27.TU.AmTr_v1.0_scaffold00021.1, evm_27.TU.AmTr_v1.0_scaffold00161.25, evm_27.TU.AmTr_v1.0_scaffold00103.20, evm_27.TU.AmTr_v1.0_scaffold00075.65, evm_27.TU.AmTr_v1.0_scaffold00002.19, evm_27.TU.AmTr_v1.0_scaffold00003.433,
evm_27.TU.AmTr_v1.0_scaffold00009.136, evm_27.TU.AmTr_v1.0_scaffold00057.85, evm_27.TU.AmTr_v1.0_scaffold00002.428, evm_27.TU.AmTr_v1.0_scaffold00059.212, evm_27.TU.AmTr_v1.0_scaffold00031.41, evm_27.TU.AmTr_v1.0_scaffold00089.90, evm_27.TU.AmTr_v1.0_scaffold00020.85, evm_27.TU.AmTr_v1.0_scaffold00018.48, evm_27.TU.AmTr_v1.0_scaffold00001.480, evm_27.TU.AmTr_v1.0_scaffold00007.349, evm_27.TU.AmTr_v1.0_scaffold00002.562, evm_27.TU.AmTr_v1.0_scaffold00150.8, evm_27.TU.AmTr_v1.0_scaffold00002.422, evm_27.TU.AmTr_v1.0_scaffold00105.73, evm_27.TU.AmTr_v1.0_scaffold00077.103, evm_27.TU.AmTr_v1.0_scaffold00013.265, evm_27.TU.AmTr_v1.0_scaffold00021.45, evm_27.TU.AmTr_v1.0_scaffold00002.498, evm_27.TU.AmTr_v1.0_scaffold00057.228, evm_27.TU.AmTr_v1.0_scaffold00002.395, evm_27.TU.AmTr_v1.0_scaffold00017.278, evm_27.TU.AmTr_v1.0_scaffold00021.269, evm_27.TU.AmTr_v1.0_scaffold00009.364, evm_27.TU.AmTr_v1.0_scaffold00019.333, evm_27.TU.AmTr_v1.0_scaffold00030.34,
evm_27.TU.AmTr_v1.0_scaffold00056.93, evm_27.TU.AmTr_v1.0_scaffold00090.14, evm_27.TU.AmTr_v1.0_scaffold00030.19, evm_27.TU.AmTr_v1.0_scaffold00099.83, evm_27.TU.AmTr_v1.0_scaffold00074.52, evm_27.TU.AmTr_v1.0_scaffold00056.86, evm_27.TU.AmTr_v1.0_scaffold00048.191, evm_27.TU.AmTr_v1.0_scaffold00013.229, evm_27.TU.AmTr_v1.0_scaffold00090.88, evm_27.TU.AmTr_v1.0_scaffold00025.283, evm_27.TU.AmTr_v1.0_scaffold00006.127, evm_27.TU.AmTr_v1.0_scaffold00037.111, evm_27.TU.AmTr_v1.0_scaffold00002.262, evm_27.TU.AmTr_v1.0_scaffold00009.311, evm_27.TU.AmTr_v1.0_scaffold00147.42, evm_27.TU.AmTr_v1.0_scaffold00002.511, evm_27.TU.AmTr_v1.0_scaffold00099.124, evm_27.TU.AmTr_v1.0_scaffold00027.75, evm_27.TU.AmTr_v1.0_scaffold00016.163, evm_27.TU.AmTr_v1.0_scaffold00095.7, evm_27.TU.AmTr_v1.0_scaffold00001.405, evm_27.TU.AmTr_v1.0_scaffold00041.78, evm_27.TU.AmTr_v1.0_scaffold00022.134, evm_27.TU.AmTr_v1.0_scaffold00129.8, evm_27.TU.AmTr_v1.0_scaffold00049.177,
evm_27.TU.AmTr_v1.0_scaffold00110.31, evm_27.TU.AmTr_v1.0_scaffold00007.163, evm_27.TU.AmTr_v1.0_scaffold00065.79, evm_27.TU.AmTr_v1.0_scaffold00095.4, evm_27.TU.AmTr_v1.0_scaffold00150.32, evm_27.TU.AmTr_v1.0_scaffold00046.175, evm_27.TU.AmTr_v1.0_scaffold00101.16, evm_27.TU.AmTr_v1.0_scaffold00029.424, evm_27.TU.AmTr_v1.0_scaffold00152.13, evm_27.TU.AmTr_v1.0_scaffold00078.199, evm_27.TU.AmTr_v1.0_scaffold00016.149, evm_27.TU.AmTr_v1.0_scaffold00055.102, evm_27.TU.AmTr_v1.0_scaffold00026.11, evm_27.TU.AmTr_v1.0_scaffold00021.27, evm_27.TU.AmTr_v1.0_scaffold00010.293, evm_27.TU.AmTr_v1.0_scaffold00001.156, evm_27.TU.AmTr_v1.0_scaffold00178.9, evm_27.TU.AmTr_v1.0_scaffold00010.260, evm_27.TU.AmTr_v1.0_scaffold00025.339, evm_27.TU.AmTr_v1.0_scaffold00025.309, evm_27.TU.AmTr_v1.0_scaffold00068.92, evm_27.TU.AmTr_v1.0_scaffold00025.251, evm_27.TU.AmTr_v1.0_scaffold00097.53, evm_27.TU.AmTr_v1.0_scaffold00012.343, evm_27.TU.AmTr_v1.0_scaffold00087.18,
evm_27.TU.AmTr_v1.0_scaffold00027.153, evm_27.TU.AmTr_v1.0_scaffold02053.1, evm_27.TU.AmTr_v1.0_scaffold00100.1, evm_27.TU.AmTr_v1.0_scaffold00019.283, evm_27.TU.AmTr_v1.0_scaffold00120.57, evm_27.TU.AmTr_v1.0_scaffold00002.263, evm_27.TU.AmTr_v1.0_scaffold01798.2, evm_27.TU.AmTr_v1.0_scaffold00028.7, evm_27.TU.AmTr_v1.0_scaffold00003.223, evm_27.TU.AmTr_v1.0_scaffold00059.138, evm_27.TU.AmTr_v1.0_scaffold00058.93, evm_27.TU.AmTr_v1.0_scaffold00165.11, evm_27.TU.AmTr_v1.0_scaffold00003.185, evm_27.TU.AmTr_v1.0_scaffold00019.264, evm_27.TU.AmTr_v1.0_scaffold00171.39, evm_27.TU.AmTr_v1.0_scaffold00009.111, evm_27.TU.AmTr_v1.0_scaffold00019.250, evm_27.TU.AmTr_v1.0_scaffold00196.4, evm_27.TU.AmTr_v1.0_scaffold00012.310, evm_27.TU.AmTr_v1.0_scaffold00012.245, evm_27.TU.AmTr_v1.0_scaffold00099.84, evm_27.TU.AmTr_v1.0_scaffold00093.36, evm_27.TU.AmTr_v1.0_scaffold00057.146, evm_27.TU.AmTr_v1.0_scaffold00095.1, evm_27.TU.AmTr_v1.0_scaffold00055.46,
evm_27.TU.AmTr_v1.0_scaffold00092.2, evm_27.TU.AmTr_v1.0_scaffold00014.13, evm_27.TU.AmTr_v1.0_scaffold00008.151, evm_27.TU.AmTr_v1.0_scaffold00022.228, evm_27.TU.AmTr_v1.0_scaffold00010.407, evm_27.TU.AmTr_v1.0_scaffold00061.174, evm_27.TU.AmTr_v1.0_scaffold00085.94, evm_27.TU.AmTr_v1.0_scaffold00105.63, evm_27.TU.AmTr_v1.0_scaffold00131.28, evm_27.TU.AmTr_v1.0_scaffold00021.258, evm_27.TU.AmTr_v1.0_scaffold00024.124, evm_27.TU.AmTr_v1.0_scaffold00100.56, evm_27.TU.AmTr_v1.0_scaffold00051.37, evm_27.TU.AmTr_v1.0_scaffold00066.37, evm_27.TU.AmTr_v1.0_scaffold00027.72, evm_27.TU.AmTr_v1.0_scaffold00029.85, evm_27.TU.AmTr_v1.0_scaffold00061.35, evm_27.TU.AmTr_v1.0_scaffold00001.341, evm_27.TU.AmTr_v1.0_scaffold00078.200, evm_27.TU.AmTr_v1.0_scaffold00068.18, evm_27.TU.AmTr_v1.0_scaffold00002.14, evm_27.TU.AmTr_v1.0_scaffold00065.30, evm_27.TU.AmTr_v1.0_scaffold00254.6, evm_27.TU.AmTr_v1.0_scaffold00009.53, evm_27.TU.AmTr_v1.0_scaffold00010.27,
evm_27.TU.AmTr_v1.0_scaffold00003.443, evm_27.TU.AmTr_v1.0_scaffold00077.179, evm_27.TU.AmTr_v1.0_scaffold00099.131, evm_27.TU.AmTr_v1.0_scaffold00106.134, evm_27.TU.AmTr_v1.0_scaffold00067.98, evm_27.TU.AmTr_v1.0_scaffold00047.146, evm_27.TU.AmTr_v1.0_scaffold00086.76, evm_27.TU.AmTr_v1.0_scaffold00105.80, evm_27.TU.AmTr_v1.0_scaffold00164.35, evm_27.TU.AmTr_v1.0_scaffold00021.299, evm_27.TU.AmTr_v1.0_scaffold00099.104, evm_27.TU.AmTr_v1.0_scaffold00023.45, evm_27.TU.AmTr_v1.0_scaffold00032.159, evm_27.TU.AmTr_v1.0_scaffold00007.295, evm_27.TU.AmTr_v1.0_scaffold00117.4, evm_27.TU.AmTr_v1.0_scaffold00043.13, evm_27.TU.AmTr_v1.0_scaffold00041.41, evm_27.TU.AmTr_v1.0_scaffold00077.130, evm_27.TU.AmTr_v1.0_scaffold01248.1, evm_27.TU.AmTr_v1.0_scaffold00174.32, evm_27.TU.AmTr_v1.0_scaffold00006.225, evm_27.TU.AmTr_v1.0_scaffold00003.226, evm_27.TU.AmTr_v1.0_scaffold00095.106, evm_27.TU.AmTr_v1.0_scaffold00003.343, evm_27.TU.AmTr_v1.0_scaffold00075.64,
evm_27.TU.AmTr_v1.0_scaffold00027.161, evm_27.TU.AmTr_v1.0_scaffold00144.61, evm_27.TU.AmTr_v1.0_scaffold00029.397, evm_27.TU.AmTr_v1.0_scaffold00109.90, evm_27.TU.AmTr_v1.0_scaffold03692.1, evm_27.TU.AmTr_v1.0_scaffold00006.275, evm_27.TU.AmTr_v1.0_scaffold00017.267, evm_27.TU.AmTr_v1.0_scaffold00002.154, evm_27.TU.AmTr_v1.0_scaffold00017.195, evm_27.TU.AmTr_v1.0_scaffold00001.325, evm_27.TU.AmTr_v1.0_scaffold00033.230, evm_27.TU.AmTr_v1.0_scaffold00007.353, evm_27.TU.AmTr_v1.0_scaffold00010.194, evm_27.TU.AmTr_v1.0_scaffold00015.115, evm_27.TU.AmTr_v1.0_scaffold00008.223, evm_27.TU.AmTr_v1.0_scaffold00008.93, evm_27.TU.AmTr_v1.0_scaffold00077.125, evm_27.TU.AmTr_v1.0_scaffold00007.180, evm_27.TU.AmTr_v1.0_scaffold00061.147, evm_27.TU.AmTr_v1.0_scaffold00062.33, evm_27.TU.AmTr_v1.0_scaffold00030.41, evm_27.TU.AmTr_v1.0_scaffold00099.146, evm_27.TU.AmTr_v1.0_scaffold00016.259, evm_27.TU.AmTr_v1.0_scaffold00107.26, evm_27.TU.AmTr_v1.0_scaffold00068.6,
evm_27.TU.AmTr_v1.0_scaffold00077.91, evm_27.TU.AmTr_v1.0_scaffold00058.45, evm_27.TU.AmTr_v1.0_scaffold00099.42, evm_27.TU.AmTr_v1.0_scaffold00012.33, evm_27.TU.AmTr_v1.0_scaffold00031.114, evm_27.TU.AmTr_v1.0_scaffold00080.49, evm_27.TU.AmTr_v1.0_scaffold00089.75, evm_27.TU.AmTr_v1.0_scaffold00131.12, evm_27.TU.AmTr_v1.0_scaffold00182.3, evm_27.TU.AmTr_v1.0_scaffold00066.51, evm_27.TU.AmTr_v1.0_scaffold00001.406, evm_27.TU.AmTr_v1.0_scaffold00039.158, evm_27.TU.AmTr_v1.0_scaffold00010.106, evm_27.TU.AmTr_v1.0_scaffold00018.100, evm_27.TU.AmTr_v1.0_scaffold00003.404, evm_27.TU.AmTr_v1.0_scaffold00073.36, evm_27.TU.AmTr_v1.0_scaffold00080.91, evm_27.TU.AmTr_v1.0_scaffold00049.221, evm_27.TU.AmTr_v1.0_scaffold00001.79, evm_27.TU.AmTr_v1.0_scaffold00049.160, evm_27.TU.AmTr_v1.0_scaffold00159.15, evm_27.TU.AmTr_v1.0_scaffold00110.107, evm_27.TU.AmTr_v1.0_scaffold00077.193, evm_27.TU.AmTr_v1.0_scaffold00004.265, evm_27.TU.AmTr_v1.0_scaffold00009.221,
evm_27.TU.AmTr_v1.0_scaffold00002.514, evm_27.TU.AmTr_v1.0_scaffold00029.43, evm_27.TU.AmTr_v1.0_scaffold00082.25, evm_27.TU.AmTr_v1.0_scaffold00019.439, evm_27.TU.AmTr_v1.0_scaffold00043.19, evm_27.TU.AmTr_v1.0_scaffold00002.541, evm_27.TU.AmTr_v1.0_scaffold00207.8, evm_27.TU.AmTr_v1.0_scaffold00109.50, evm_27.TU.AmTr_v1.0_scaffold00142.41, evm_27.TU.AmTr_v1.0_scaffold00001.9, evm_27.TU.AmTr_v1.0_scaffold00033.217, evm_27.TU.AmTr_v1.0_scaffold00010.502, evm_27.TU.AmTr_v1.0_scaffold00001.199, evm_27.TU.AmTr_v1.0_scaffold00063.72, evm_27.TU.AmTr_v1.0_scaffold00106.133, evm_27.TU.AmTr_v1.0_scaffold00079.105, evm_27.TU.AmTr_v1.0_scaffold00119.110, evm_27.TU.AmTr_v1.0_scaffold00001.543, evm_27.TU.AmTr_v1.0_scaffold00010.137, evm_27.TU.AmTr_v1.0_scaffold00095.105, evm_27.TU.AmTr_v1.0_scaffold00065.43, evm_27.TU.AmTr_v1.0_scaffold00106.64, evm_27.TU.AmTr_v1.0_scaffold00068.127, evm_27.TU.AmTr_v1.0_scaffold00109.52, evm_27.TU.AmTr_v1.0_scaffold00039.182,
evm_27.TU.AmTr_v1.0_scaffold00001.446, evm_27.TU.AmTr_v1.0_scaffold00067.50, evm_27.TU.AmTr_v1.0_scaffold00069.217, evm_27.TU.AmTr_v1.0_scaffold00099.37, evm_27.TU.AmTr_v1.0_scaffold00092.74, evm_27.TU.AmTr_v1.0_scaffold00010.85, evm_27.TU.AmTr_v1.0_scaffold00029.26, evm_27.TU.AmTr_v1.0_scaffold00031.8, evm_27.TU.AmTr_v1.0_scaffold00153.24, evm_27.TU.AmTr_v1.0_scaffold00095.12, evm_27.TU.AmTr_v1.0_scaffold00077.212, evm_27.TU.AmTr_v1.0_scaffold00035.43, evm_27.TU.AmTr_v1.0_scaffold00010.369, evm_27.TU.AmTr_v1.0_scaffold00029.165, evm_27.TU.AmTr_v1.0_scaffold00096.66, evm_27.TU.AmTr_v1.0_scaffold00039.24, evm_27.TU.AmTr_v1.0_scaffold03406.2, evm_27.TU.AmTr_v1.0_scaffold00012.313, evm_27.TU.AmTr_v1.0_scaffold00018.148, evm_27.TU.AmTr_v1.0_scaffold00067.61, evm_27.TU.AmTr_v1.0_scaffold00007.212, evm_27.TU.AmTr_v1.0_scaffold00002.536, evm_27.TU.AmTr_v1.0_scaffold00021.218, evm_27.TU.AmTr_v1.0_scaffold00149.49, evm_27.TU.AmTr_v1.0_scaffold00106.116,
evm_27.TU.AmTr_v1.0_scaffold00076.18, evm_27.TU.AmTr_v1.0_scaffold00012.330, evm_27.TU.AmTr_v1.0_scaffold00036.17, evm_27.TU.AmTr_v1.0_scaffold00004.58, evm_27.TU.AmTr_v1.0_scaffold00066.228, evm_27.TU.AmTr_v1.0_scaffold00052.4, evm_27.TU.AmTr_v1.0_scaffold00046.49, evm_27.TU.AmTr_v1.0_scaffold00002.284, evm_27.TU.AmTr_v1.0_scaffold00109.8, evm_27.TU.AmTr_v1.0_scaffold00068.69, evm_27.TU.AmTr_v1.0_scaffold00001.588, evm_27.TU.AmTr_v1.0_scaffold00552.1, evm_27.TU.AmTr_v1.0_scaffold00103.41, evm_27.TU.AmTr_v1.0_scaffold00071.69, evm_27.TU.AmTr_v1.0_scaffold00002.578, evm_27.TU.AmTr_v1.0_scaffold01449.1, evm_27.TU.AmTr_v1.0_scaffold00057.245, evm_27.TU.AmTr_v1.0_scaffold00199.12, evm_27.TU.AmTr_v1.0_scaffold00016.28, evm_27.TU.AmTr_v1.0_scaffold00005.246, evm_27.TU.AmTr_v1.0_scaffold00181.13, evm_27.TU.AmTr_v1.0_scaffold00033.157, evm_27.TU.AmTr_v1.0_scaffold00137.36, evm_27.TU.AmTr_v1.0_scaffold00048.125, evm_27.TU.AmTr_v1.0_scaffold00082.15,
evm_27.TU.AmTr_v1.0_scaffold00153.9, evm_27.TU.AmTr_v1.0_scaffold00159.16, evm_27.TU.AmTr_v1.0_scaffold00056.139, evm_27.TU.AmTr_v1.0_scaffold00004.74, evm_27.TU.AmTr_v1.0_scaffold00180.29, evm_27.TU.AmTr_v1.0_scaffold00078.109, evm_27.TU.AmTr_v1.0_scaffold00602.1, evm_27.TU.AmTr_v1.0_scaffold00066.152, evm_27.TU.AmTr_v1.0_scaffold00043.31, evm_27.TU.AmTr_v1.0_scaffold00110.130, evm_27.TU.AmTr_v1.0_scaffold00011.142, evm_27.TU.AmTr_v1.0_scaffold00147.20, evm_27.TU.AmTr_v1.0_scaffold00121.9, evm_27.TU.AmTr_v1.0_scaffold00176.4, evm_27.TU.AmTr_v1.0_scaffold00078.39, evm_27.TU.AmTr_v1.0_scaffold00146.56, evm_27.TU.AmTr_v1.0_scaffold00003.97, evm_27.TU.AmTr_v1.0_scaffold00055.158, evm_27.TU.AmTr_v1.0_scaffold00045.231, evm_27.TU.AmTr_v1.0_scaffold00029.65, evm_27.TU.AmTr_v1.0_scaffold00019.101, evm_27.TU.AmTr_v1.0_scaffold00010.333, evm_27.TU.AmTr_v1.0_scaffold00161.30, evm_27.TU.AmTr_v1.0_scaffold00004.55, evm_27.TU.AmTr_v1.0_scaffold00045.107,
evm_27.TU.AmTr_v1.0_scaffold00009.408, evm_27.TU.AmTr_v1.0_scaffold00079.115, evm_27.TU.AmTr_v1.0_scaffold00048.231, evm_27.TU.AmTr_v1.0_scaffold00038.135, evm_27.TU.AmTr_v1.0_scaffold00040.205, evm_27.TU.AmTr_v1.0_scaffold00162.30, evm_27.TU.AmTr_v1.0_scaffold00067.125, evm_27.TU.AmTr_v1.0_scaffold00013.210, evm_27.TU.AmTr_v1.0_scaffold00012.99, evm_27.TU.AmTr_v1.0_scaffold00056.13, evm_27.TU.AmTr_v1.0_scaffold00029.316, evm_27.TU.AmTr_v1.0_scaffold00056.87, evm_27.TU.AmTr_v1.0_scaffold00021.271, evm_27.TU.AmTr_v1.0_scaffold00107.38, evm_27.TU.AmTr_v1.0_scaffold00056.14, evm_27.TU.AmTr_v1.0_scaffold00004.180, evm_27.TU.AmTr_v1.0_scaffold00036.18, evm_27.TU.AmTr_v1.0_scaffold00183.17, evm_27.TU.AmTr_v1.0_scaffold00175.17, evm_27.TU.AmTr_v1.0_scaffold00036.16, evm_27.TU.AmTr_v1.0_scaffold00066.102, evm_27.TU.AmTr_v1.0_scaffold00002.516, evm_27.TU.AmTr_v1.0_scaffold00048.15, evm_27.TU.AmTr_v1.0_scaffold00040.38, evm_27.TU.AmTr_v1.0_scaffold00199.3,
evm_27.TU.AmTr_v1.0_scaffold00016.266, evm_27.TU.AmTr_v1.0_scaffold00029.249, evm_27.TU.AmTr_v1.0_scaffold00155.35, evm_27.TU.AmTr_v1.0_scaffold00033.81, evm_27.TU.AmTr_v1.0_scaffold00022.341, evm_27.TU.AmTr_v1.0_scaffold00130.3, evm_27.TU.AmTr_v1.0_scaffold05443.1, evm_27.TU.AmTr_v1.0_scaffold00002.526, evm_27.TU.AmTr_v1.0_scaffold00164.32, evm_27.TU.AmTr_v1.0_scaffold00101.124, evm_27.TU.AmTr_v1.0_scaffold00077.62, evm_27.TU.AmTr_v1.0_scaffold00111.45, evm_27.TU.AmTr_v1.0_scaffold00034.44, evm_27.TU.AmTr_v1.0_scaffold00069.224, evm_27.TU.AmTr_v1.0_scaffold00056.83, evm_27.TU.AmTr_v1.0_scaffold00043.15, evm_27.TU.AmTr_v1.0_scaffold00002.519, evm_27.TU.AmTr_v1.0_scaffold00164.7, evm_27.TU.AmTr_v1.0_scaffold00039.41, evm_27.TU.AmTr_v1.0_scaffold00019.29, evm_27.TU.AmTr_v1.0_scaffold00005.83, evm_27.TU.AmTr_v1.0_scaffold00023.204, evm_27.TU.AmTr_v1.0_scaffold00071.111, evm_27.TU.AmTr_v1.0_scaffold00008.87, evm_27.TU.AmTr_v1.0_scaffold00059.81,
evm_27.TU.AmTr_v1.0_scaffold00180.8, evm_27.TU.AmTr_v1.0_scaffold00026.85, evm_27.TU.AmTr_v1.0_scaffold00092.59, evm_27.TU.AmTr_v1.0_scaffold00068.165, evm_27.TU.AmTr_v1.0_scaffold00033.73, evm_27.TU.AmTr_v1.0_scaffold00046.62, evm_27.TU.AmTr_v1.0_scaffold00102.18, evm_27.TU.AmTr_v1.0_scaffold00078.137, evm_27.TU.AmTr_v1.0_scaffold00239.4, evm_27.TU.AmTr_v1.0_scaffold00138.24, evm_27.TU.AmTr_v1.0_scaffold00009.92, evm_27.TU.AmTr_v1.0_scaffold00012.127, evm_27.TU.AmTr_v1.0_scaffold00006.100, evm_27.TU.AmTr_v1.0_scaffold00025.332, evm_27.TU.AmTr_v1.0_scaffold00041.102, evm_27.TU.AmTr_v1.0_scaffold00022.256, evm_27.TU.AmTr_v1.0_scaffold00089.22, evm_27.TU.AmTr_v1.0_scaffold00003.137, evm_27.TU.AmTr_v1.0_scaffold00003.219, evm_27.TU.AmTr_v1.0_scaffold00050.38, evm_27.TU.AmTr_v1.0_scaffold00083.33, evm_27.TU.AmTr_v1.0_scaffold00069.203, evm_27.TU.AmTr_v1.0_scaffold00029.144, evm_27.TU.AmTr_v1.0_scaffold00114.54, evm_27.TU.AmTr_v1.0_scaffold00146.17,
evm_27.TU.AmTr_v1.0_scaffold00137.63, evm_27.TU.AmTr_v1.0_scaffold00057.95, evm_27.TU.AmTr_v1.0_scaffold00025.410, evm_27.TU.AmTr_v1.0_scaffold00048.228, evm_27.TU.AmTr_v1.0_scaffold00155.56, evm_27.TU.AmTr_v1.0_scaffold00167.5, evm_27.TU.AmTr_v1.0_scaffold00004.22, evm_27.TU.AmTr_v1.0_scaffold00135.68, evm_27.TU.AmTr_v1.0_scaffold00011.52, evm_27.TU.AmTr_v1.0_scaffold00177.3, evm_27.TU.AmTr_v1.0_scaffold00007.144, evm_27.TU.AmTr_v1.0_scaffold00116.16, evm_27.TU.AmTr_v1.0_scaffold00161.20, evm_27.TU.AmTr_v1.0_scaffold00002.242, evm_27.TU.AmTr_v1.0_scaffold00022.395, evm_27.TU.AmTr_v1.0_scaffold00002.567, evm_27.TU.AmTr_v1.0_scaffold00007.188, evm_27.TU.AmTr_v1.0_scaffold00092.85, evm_27.TU.AmTr_v1.0_scaffold00087.19, evm_27.TU.AmTr_v1.0_scaffold00025.45, evm_27.TU.AmTr_v1.0_scaffold00102.43, evm_27.TU.AmTr_v1.0_scaffold00002.481, evm_27.TU.AmTr_v1.0_scaffold00072.83, evm_27.TU.AmTr_v1.0_scaffold00055.88, evm_27.TU.AmTr_v1.0_scaffold00135.25,
evm_27.TU.AmTr_v1.0_scaffold00009.126, evm_27.TU.AmTr_v1.0_scaffold00066.237, evm_27.TU.AmTr_v1.0_scaffold00059.220, evm_27.TU.AmTr_v1.0_scaffold00002.29, evm_27.TU.AmTr_v1.0_scaffold00029.291, evm_27.TU.AmTr_v1.0_scaffold00068.105, evm_27.TU.AmTr_v1.0_scaffold00136.5, evm_27.TU.AmTr_v1.0_scaffold00019.104, evm_27.TU.AmTr_v1.0_scaffold00090.72, evm_27.TU.AmTr_v1.0_scaffold00039.170, evm_27.TU.AmTr_v1.0_scaffold00153.48, evm_27.TU.AmTr_v1.0_scaffold00220.1, evm_27.TU.AmTr_v1.0_scaffold00040.272, evm_27.TU.AmTr_v1.0_scaffold00022.74, evm_27.TU.AmTr_v1.0_scaffold00045.58, evm_27.TU.AmTr_v1.0_scaffold00062.165

Regulon: evm_27.TU.AmTr_v1.0_scaffold00021.30 targets
